Organism: Tarenaya hassleriana
Source: MapMan bin assignment (PLAZA 5.0)

Genes assigned to this bin (1):
- THA.LOC104823290

MapMan bin: Protein translocation > nucleus > nucleocytoplasmic transport > cargo receptor activities > import karyopherin (KA120)
Identifier: 23.5.1.2.7
Parent bin: Protein translocation > nucleus > nucleocytoplasmic transport > cargo receptor activities
